Clusters of the STRING functional association network
Organism: Callithrix jacchus

Mixed, incl. Keratinocyte migration, and Keratin filament binding: KRT16, KRT14, TGM5, KRT75, FERMT1, KRT15
SWI/SNF complex, and JmjC domain-containing: BRD7, DPF2, SMARCC1, DIDO1, BICRAL, SMARCA4, PRR13, F7HE85_CALJA, PBRM1, ARID1A, SMARCA2, SMARCB1, SMARCC2, ACTL6A, ARID2, DPF1, ACTL6B, BCL7B, NHSL1, SMARCD2, SMARCD3, SS18, SMARCD1, SLC4A1AP, SMARCE1, BRD9, GLTSCR1, C14orf169, PHF10, LENG9, C5H17orf58, DPF3, BCL7A, ENSCJAP00000065525, ENSCJAP00000068780, ENSCJAP00000069115, ENSCJAP00000069435, ENSCJAP00000070453, ENSCJAP00000071170, SKIDA1, BCL7C, ARID1B, ENSCJAP00000075313, ENSCJAP00000075433
SWI/SNF complex: BRD7, DPF2, SMARCC1, BICRAL, SMARCA4, PRR13, F7HE85_CALJA, PBRM1, ARID1A, SMARCA2, SMARCB1, SMARCC2, ACTL6A, ARID2, DPF1, ACTL6B, BCL7B, NHSL1, SMARCD2, SMARCD3, SS18, SMARCD1, SMARCE1, BRD9, GLTSCR1, PHF10, LENG9, C5H17orf58, DPF3, BCL7A, ENSCJAP00000065525, ENSCJAP00000068780, ENSCJAP00000069435, ENSCJAP00000070453, BCL7C, ARID1B, ENSCJAP00000075313, ENSCJAP00000075433
SWI/SNF complex: BRD7, DPF2, SMARCC1, BICRAL, SMARCA4, F7HE85_CALJA, PBRM1, ARID1A, SMARCA2, SMARCB1, SMARCC2, ACTL6A, ARID2, DPF1, ACTL6B, BCL7B, SMARCD2, SMARCD3, SS18, SMARCD1, SMARCE1, BRD9, GLTSCR1, PHF10, LENG9, DPF3, BCL7A, ENSCJAP00000065525, ENSCJAP00000069435, ENSCJAP00000070453, BCL7C, ARID1B, ENSCJAP00000075433
SWI/SNF complex: BRD7, DPF2, SMARCC1, SMARCA4, F7HE85_CALJA, PBRM1, ARID1A, SMARCA2, SMARCB1, SMARCC2, ACTL6A, ARID2, DPF1, ACTL6B, SMARCD2, SMARCD3, SS18, SMARCD1, SMARCE1, BRD9, GLTSCR1, PHF10, DPF3, BCL7A, ENSCJAP00000069435, ENSCJAP00000070453, BCL7C, ARID1B
Regulation of nucleotide-excision repair: BRD7, SMARCC1, SMARCA4, PBRM1, ARID1A, SMARCA2, SMARCB1, SMARCC2, ACTL6A, ARID2, DPF1, ACTL6B, SMARCD2, SMARCD3, SMARCD1, SMARCE1, PHF10, DPF3, ARID1B
npBAF complex: SMARCC1, SMARCA4, PBRM1, ARID1A, SMARCA2, SMARCB1, SMARCC2, ACTL6A, SMARCD1, SMARCE1, ARID1B
npBAF complex: SMARCC1, ARID1A, SMARCA2, SMARCB1, ACTL6A, SMARCD1
Mixed, incl. SWI complex, BAF60b domains, and Protein of unknown function DUF3512: BRD7, ARID2, ACTL6B, SMARCD3, PHF10
Mixed, incl. Ribosomal protein L15e, and Ribosomal protein L5 eukaryotic, C-terminal: RPL26, RPL5, RPL11, LOC108589623, RPL15
GBAF complex: SS18, BRD9, GLTSCR1, BCL7A, BCL7C
Mixed, incl. AWS domain, and DNA polymerase X family: CAMKMT, POLM, NSD1, CHD8, C12orf50, ADNP, PRDM2, ASH1L, USP34, ZNF470, WNK1
Mixed, incl. ADNP, zinc finger domain, and Domain of unknown function DUF3517: CHD8, C12orf50, ADNP, ASH1L, USP34
Formation of Senescence-Associated Heterochromatin Foci (SAHF), and Regulation of chromatin organization: HIRA, TLK1, CABIN1, TLK2, UBN1, ASF1A
Mixed, incl. HuR (ELAVL1) binds and stabilizes mRNA, and Nucleoplasmin/nucleophosmin domain: NAP1L1, PLEKHA2, TBC1D5, IPO9, PTPN13, F7HAP7_CALJA, ANP32E, ANP32B, NCL, NPM3, NPM1, F7DFF2_CALJA, F7EF65_CALJA, ANP32A, F7ILJ6_CALJA, F7ILE5_CALJA, LOC100395717, ENSCJAP00000053979, ENSCJAP00000054920, SHISA4, LOC100394573-2, ENSCJAP00000056948, H2AZ1, PLEKHA1, ENSCJAP00000064658, TSPYL1, ENSCJAP00000067081, ENSCJAP00000067870, ENSCJAP00000069500, ENSCJAP00000072071, ENSCJAP00000073130, CHD1, ENSCJAP00000076883, TSPYL6
HuR (ELAVL1) binds and stabilizes mRNA, and Nucleoplasmin/nucleophosmin domain: TBC1D5, ANP32E, ANP32B, NCL, NPM3, NPM1, F7DFF2_CALJA, F7EF65_CALJA, ANP32A, F7ILE5_CALJA, LOC100395717, ENSCJAP00000053979, ENSCJAP00000054920, LOC100394573-2, ENSCJAP00000056948, H2AZ1, ENSCJAP00000064658, TSPYL1, ENSCJAP00000067081, ENSCJAP00000069500, ENSCJAP00000072071, ENSCJAP00000073130, CHD1, ENSCJAP00000076883, TSPYL6
HuR (ELAVL1) binds and stabilizes mRNA: TBC1D5, ANP32E, ANP32B, ANP32A, F7ILE5_CALJA, H2AZ1, ENSCJAP00000064658, TSPYL1, ENSCJAP00000067081, ENSCJAP00000073130, ENSCJAP00000076883, TSPYL6
Leucine rich repeat, and Histone H2A conserved site: ANP32E, F7ILE5_CALJA, H2AZ1, ENSCJAP00000067081, ENSCJAP00000073130
Mixed, incl. Ribosomal L18 C-terminal region, and Ribosomal protein L14P, conserved site: F7DDD0_CALJA, ENSCJAP00000058474, RPL23, ENSCJAP00000067580, ENSCJAP00000076241
Mixed, incl. Nucleoplasmin/nucleophosmin domain, and CDH1/2, SANT-Helical linker 1: NCL, NPM3, NPM1, F7DFF2_CALJA, F7EF65_CALJA, LOC100395717, ENSCJAP00000053979, ENSCJAP00000054920, LOC100394573-2, ENSCJAP00000056948, ENSCJAP00000069500, CHD1
Mixed, incl. CDH1/2, SANT-Helical linker 1, and Nucleoplasmin family: NPM3, F7DFF2_CALJA, F7EF65_CALJA, LOC100394573-2, CHD1
Proteasome localization, and Nucleosome assembly protein (NAP): NAP1L1, IPO9, F7HAP7_CALJA, SHISA4, ENSCJAP00000067870
Mixed, incl. Megasporocyte nucleus, and CDH1/2, SANT-Helical linker 1: CHD2, ZFP64, CDC42BPG, PHF14, ZNF618
Basal transcription factors, and Transcription factor TFIID complex: TAF13, FBXW12, TBPL1, TAF8, TAF7L, TAF2, GTF2B, C11orf88, GTF2A1L, GTF2E2, ERCC2, TAF10, GTF2A2, CDK7, GTF2H2, GTF2A1, TAF5, MNAT1, GTF2F2, TAF9B, GTF2H4, GTF2H3, TBP, TAF3, TAF4B, GTF2H1, TAF6, TAF11, LOC118146253, TAF12, CCNH, LOC100389715, TAF7, ENSCJAP00000060587, GTF2H5, ENSCJAP00000067540, LOC100415170, ENSCJAP00000067926, ENSCJAP00000068008, ENSCJAP00000069832, ENSCJAP00000070800, ENSCJAP00000071455, ENSCJAP00000071842, GTF2E1, TAF1, ENSCJAP00000075599, GTF2F1, ENSCJAP00000075765, ENSCJAP00000077195, CDK20, ERCC3, TAF4
Basal transcription factors, and Transcription factor TFIID complex: TAF13, FBXW12, TBPL1, TAF8, TAF7L, TAF2, GTF2B, C11orf88, GTF2A1L, GTF2E2, ERCC2, TAF10, GTF2A2, CDK7, GTF2H2, GTF2A1, TAF5, MNAT1, GTF2F2, TAF9B, GTF2H4, GTF2H3, TBP, TAF3, TAF4B, GTF2H1, TAF6, TAF11, LOC118146253, TAF12, CCNH, TAF7, ENSCJAP00000060587, GTF2H5, ENSCJAP00000067540, ENSCJAP00000068008, ENSCJAP00000070800, ENSCJAP00000071842, GTF2E1, TAF1, ENSCJAP00000075599, GTF2F1, ENSCJAP00000075765, ENSCJAP00000077195, CDK20, ERCC3, TAF4
Basal transcription factors: TAF13, TBPL1, TAF8, TAF7L, TAF2, GTF2B, C11orf88, GTF2A1L, GTF2E2, ERCC2, TAF10, GTF2A2, CDK7, GTF2H2, GTF2A1, TAF5, MNAT1, GTF2F2, TAF9B, GTF2H4, GTF2H3, TBP, TAF3, TAF4B, GTF2H1, TAF6, TAF11, LOC118146253, TAF12, CCNH, TAF7, ENSCJAP00000060587, GTF2H5, ENSCJAP00000067540, GTF2E1, TAF1, ENSCJAP00000075599, GTF2F1, ENSCJAP00000075765, ENSCJAP00000077195, ERCC3, TAF4
Transcription factor TFIIH core complex, and Transcription factor TFIIA complex: TBPL1, GTF2B, GTF2A1L, GTF2E2, ERCC2, GTF2A2, CDK7, GTF2H2, GTF2A1, MNAT1, GTF2F2, GTF2H4, GTF2H3, TBP, GTF2H1, CCNH, GTF2H5, GTF2E1, ENSCJAP00000075599, GTF2F1, ENSCJAP00000077195, ERCC3
Transcription factor TFIIH core complex, and Zinc finger, TFIIB-type: GTF2E2, ERCC2, CDK7, GTF2H2, MNAT1, GTF2H4, GTF2H3, GTF2H1, CCNH, GTF2E1, GTF2F1, ERCC3
Transcription factor TFIIH core complex: ERCC2, GTF2H2, GTF2H4, GTF2H3, GTF2H1, ERCC3
Transcription factor TFIIA complex: GTF2B, GTF2A1L, GTF2A2, GTF2A1, TBP
Transcription factor TFIID complex: TAF13, TAF8, TAF7L, TAF2, TAF10, TAF5, TAF9B, TAF3, TAF4B, TAF6, TAF11, TAF12, TAF7, TAF1, ENSCJAP00000075765, TAF4
Transcription factor TFIID complex: TAF8, TAF2, TAF10, TAF5, TAF3, TAF6, TAF12, TAF1, ENSCJAP00000075765, TAF4
SLIK (SAGA-like) complex, and Zinc knuckle: TAF2, TAF10, TAF6, TAF12, TAF1
Mediator complex: MED12L, MED13, CCNC, MED23, MED17, MED25, MED20, PLPPR2, MED30, MED1, MED19, MED10, MED9, MED4, MED13L, MED26, MED6, PLPPR1, PLPPR5, MED7, CDK8, MED16, PLPPR3, F6UM74_CALJA, MED24, MED27, F7GDF1_CALJA, MED14, MED29, MED31-2, ENSCJAP00000055709, MED21, MED15, MED31, CDK19, PLPPR4, MED11, ENSCJAP00000068039, MED18, MED12, MED11-2, MED28, ENSCJAP00000070085, MED8, ENSCJAP00000074376, ENSCJAP00000074488
Mediator complex: MED12L, MED13, CCNC, MED23, MED17, MED25, MED20, MED30, MED1, MED19, MED10, MED9, MED4, MED13L, MED26, MED6, PLPPR1, MED7, CDK8, MED16, PLPPR3, F6UM74_CALJA, MED24, MED27, F7GDF1_CALJA, MED14, MED29, MED31-2, MED21, MED15, MED31, CDK19, PLPPR4, MED11, MED18, MED12, MED11-2, MED28, ENSCJAP00000070085, MED8, ENSCJAP00000074488
Mediator complex: MED12L, MED13, CCNC, MED23, MED17, MED25, MED20, MED30, MED1, MED19, MED10, MED9, MED4, MED13L, MED26, MED6, MED7, CDK8, MED16, MED24, MED27, MED14, MED29, MED31-2, MED21, MED15, MED31, CDK19, MED11, MED18, MED12, MED11-2, MED28, ENSCJAP00000070085, MED8, ENSCJAP00000074488
Mediator complex: MED12L, MED13, CCNC, MED23, MED17, MED25, MED20, MED30, MED1, MED19, MED10, MED9, MED4, MED13L, MED26, MED6, MED7, CDK8, MED16, MED24, MED27, MED14, MED29, MED31-2, MED21, MED15, MED31, MED11, MED18, MED12, MED8
Mediator complex: MED12L, MED13, MED23, MED17, MED25, MED20, MED30, MED1, MED19, MED10, MED9, MED4, MED13L, MED26, MED6, MED7, MED16, MED24, MED27, MED14, MED29, MED21, MED15, MED18, MED12, MED8
Core mediator complex, and Mediator complex, subunit Med7/Med21-like: MED20, MED19, MED10, MED26, MED6, MED7, MED16, MED29, MED21, MED15, MED18, MED8
Mediator complex, subunit Med7/Med21-like, and Mediator complex: MED20, MED10, MED6, MED7, MED21, MED18
